MapMan bin: Chromatin organisation > nucleosome remodeling > ISWI chromatin remodeling complexes > ISWI-CRA complex > component RINGLET/RLT
Species: Avicennia marina
Database: MapMan bin assignment (PLAZA 5.0)
Identifier: 12.4.2.3.1
Parent bin: Chromatin organisation > nucleosome remodeling > ISWI chromatin remodeling complexes > ISWI-CRA complex

Genes assigned to this bin (3):
- MSTRG.15851
- MSTRG.7359
- MSTRG.14322
